CTP biosynthesis via salvage pathway in Levilactobacillus namurensis DSM 19117

Class: Pyrimidine metabolism. Proteins placed by automatic annotation (unreviewed entries).

Sub-pathway: CTP from cytidine
Step 1 of 3: uridine/cytidine kinase (EC 2.7.1.48). Genes: udk (FD30_GL000570, A0A0R1K287)
  uridine + ATP = UMP + ADP + H(+) [RHEA:16825]
  cytidine + ATP = CMP + ADP + H(+) [RHEA:24674]
